Organism: Sus scrofa

Inferred computationally, by protein orthology, from the curated human pathway; names of forms and residue numbers follow that pathway's proteins.

Steps (the source gives no order; links and order are inferred where one step's product is used by another):

Step 1: Myeloperoxidase (MPO) binds to the bacterial cell surface
Cell surface [plasma membrane] + MPO:ferriheme [phagocytic vesicle lumen] → MPO:ferriheme:bacterial cell surface [phagocytic vesicle lumen]
Where:
  MPO:ferriheme = complex of 2 ferriheme, MPO dimer
  ferriheme = ferriheme b(1-)
  MPO dimer = complex of 2 MPO (279-745), 2 MPO (165-278)
  MPO:ferriheme:bacterial cell surface = complex of Cell surface, MPO:ferriheme
References, PMID: 206633, 10519157, 3032796, 17074761
Next: step 2

Step 2: Membrane-bound myeloperoxidase (MPO) produces hypochlorous acid (HOCl)
H2O2 + H+ + Cl- → HOCl + H2O
Takes place in: phagocytic vesicle lumen
Enzyme or catalyst: MPO:ferriheme:bacterial cell surface, peroxidase activity (active unit: MPO:ferriheme) (EC 1.11.1.7)
Where:
  HOCl = hypochlorous acid
References, PMID: 21297906, 206633, 10766826, 22348603, 225142, 10519157, 7866270, 17074761, 3032796

Step 3: Lactoperoxidase (LPO) produces OSCN-
SCN(-) + H2O2 → H2O + OSCN-
Takes place in: extracellular region
Enzyme or catalyst: LPO:ferriheme, peroxidase activity (EC 1.11.1.7)
Where:
  SCN(-) = thiocyanate
  OSCN- = hypothiocyanous acid
  LPO:ferriheme = complex of LPO, ferriheme
References, PMID: 21621190, 12626341, 21062738, 8120219, 19589149, 15894800, 15677770, 24049667, 19358684, 16288970, 17534531, 18809743, 19905977, 352945, 265188, 18191143, 25309750, 348097, 10715594, 396883, 3349029, 18331199, 16111647
Follows, from another pathway: DUOX1 reduces O2 to H2O2

Step 4: Myeloperoxidase (MPO) produces hypochlorous acid (HOCl)
H2O2 + H+ + Cl- → HOCl + H2O
Takes place in: phagocytic vesicle lumen
Enzyme or catalyst: MPO:ferriheme, peroxidase activity (active unit: MPO dimer) (EC 1.11.1.7)
References, PMID: 21297906, 23066164, 10766826, 22348603, 29506649, 30135208, 29055823, 17506554, 225142, 11733505, 9348429, 15865436, 7866270, 17074761
Follows, from another pathway: NOX2 generates superoxide anion from oxygen

Step 5: Myeloperoxidase (MPO) catalyzes oxidation of nitrite to nitrogen dioxide
H2O2 + 2 H+ + 2 NO2- → 2 NO2 + 2 H2O
Takes place in: phagocytic vesicle lumen
Enzyme or catalyst: MPO:ferriheme, peroxidase activity (active unit: MPO dimer) (EC 1.11.1.7)
Where:
  NO2- = nitrite
  NO2 = nitrogen dioxide
References, PMID: 21297906, 7510950, 9065416, 9705211, 10777476, 19402211, 9450756

Genes (2): LPO, MPO

These steps make up the pathway: Events associated with phagocytolytic activity of PMN cells
Reactome R-SSC-8941413

Parent pathway: ROS and RNS production in phagocytes

References, PMID: 27050287, 22881869, 2848506, 20693294, 21124855, 2825632, 20026664, 25885273